glycerol-3-phosphate to hydrogen peroxide electron transport in Hypericibacter adhaerens
Subsystem of Hypericibacter-adhaerens (paromita98/RECONSTRUCTION-OF-GENOME-SCALE-METABOLIC-MODEL), a genome-scale metabolic model of Hypericibacter adhaerens. It holds 7 reactions and 1 gene.

- Glycerol-3-phosphate + Menaquinone 7 => Glycerone-phosphate + mql7 in the cytosol. glycerol-3-phosphate dehydrogenase (menaquinone 7) (EC 1.1.5.3), encoded by NZ_CP042582_1_4623263_4621779.
- Glycerol-3-phosphate + Ubiquinone-8 => Glycerone-phosphate + Ubiquinol-8 in the cytosol. sn-glycerol 3-phosphate:ubiquinone-8 oxidoreductase (EC 1.1.5.3), encoded by NZ_CP042582_1_4623263_4621779.
- Glycerol-3-phosphate + Menaquinone 8 => Glycerone-phosphate + Menaquinol 8 in the cytosol. glycerol-3-phosphate dehydrogenase (menaquinone-8) (EC 1.1.5.3), encoded by NZ_CP042582_1_4623263_4621779.
- Glycerol-3-phosphate + 2-Demethylmenaquinone 8 => Glycerone-phosphate + 2-Demethylmenaquinol 8 in the cytosol. anaerobic glycerol-3-phosphate dehydrogenase (EC 1.1.5.3), encoded by NZ_CP042582_1_4623263_4621779.
- Glycerol-3-phosphate + methylmenaquinone 7 => Glycerone-phosphate + methymenaquinol 7 in the cytosol. glycerol-3-phosphate dehydrogenase (methylmenaquinone 7) (EC 1.1.5.3), encoded by NZ_CP042582_1_4623263_4621779.
- Glycerol-3-phosphate + Q => Glycerone-phosphate + QH2 in the cytosol. sn-glycerol 3-phosphate:ubiquinone oxidoreductase (EC 1.1.5.3), encoded by NZ_CP042582_1_4623263_4621779.
- Glycerol-3-phosphate + Chinone => Glycerone-phosphate + Quinol in the cytosol. sn-glycerol 3-phosphate:quinone oxidoreductase (EC 1.1.5.3), encoded by NZ_CP042582_1_4623263_4621779.